A KEGG organism pathway
Organism: Pseudomonas allii To-1 (Prokaryotes > Bacteria > other Gammaproteobacteria > Pseudomonadales)
The steps and any description are KEGG's general ones. This genome's genes are matched to them by orthology.
Only part of this genome's gene assignments is listed here.

Reactions
Glycerone phosphate <=> D-Glyceraldehyde 3-phosphate. D-Glyceraldehyde 3-phosphate <=> Glycerone phosphate (R01015, EC 5.3.1.1). Catalysed by triosephosphate isomerase (TIM): tpiA (PALTO1_50750).
Phosphoenolpyruvate => Pyruvate. ATP + Pyruvate <=> ADP + Phosphoenolpyruvate (R00200, EC 2.7.1.40). Catalysed by pyruvate kinase: pyk_1 (PALTO1_17590), pyk_2 (PALTO1_47740).
Enzyme N6-(dihydrolipoyl)lysine <=> Enzyme N6-(lipoyl)lysine. Enzyme N6-(dihydrolipoyl)lysine + NAD+ <=> Enzyme N6-(lipoyl)lysine + NADH + H+ (R07618, EC 1.8.1.4). Catalysed by dihydrolipoyl dehydrogenase: lpdA_1 (PALTO1_17830), lpdA_2 (PALTO1_38400).
D-Glucose 1-phosphate <=> alpha-D-Glucose 6-phosphate (R00959, EC 5.4.2.2). Catalysed by phosphoglucomutase: pgm (PALTO1_28630).

This pathway is Glycolysis / Gluconeogenesis - Pseudomonas allii To-1.
KEGG pathway pdal00010
Class: Metabolism > Carbohydrate metabolism
